# JAK-STAT signaling pathway - Desmodus rotundus (common vampire bat)
KEGG pathway dro04630
Organism: Desmodus rotundus (common vampire bat) (Eukaryotes > Animals > Mammals > Chiroptera)
Projected from a reference pathway through KEGG orthologs, so not all of it need apply to this organism.
Class: Environmental Information Processing > Signal transduction

Interactions and regulation (reference wiring, genes placed by orthology)
IL2 group (IL2, IL4, IL7, IL9, IL15, IL21) activates the complex of IL2RA group (IL2RA, IL2RB, IL2RG, IL4R, IL7R, IL9R, IL15RA, IL21R, CRLF2, 112304724 [IL4R]) + JAK1/JAK3.
The complex of IL2RA group + JAK1/JAK3 activates STAT1 group (STAT1, STAT3, STAT5B, STAT6, 112298561 [STAT5A]) by phosphorylation.
STAT1 group changes state to STAT1 group.
STAT1 group induces expression of CISH, SOCS1 group (SOCS1, SOCS3, SOCS4, SOCS5, SOCS7, SOCS6), BCL2, BCL2L1, MCL1, PIM1, MYC, CCND1/CCND2/CCND3, CDKN1A, 112307752 [AOX] and GFAP.
CISH inhibits STAT1 group, STAT5B/112298561 [STAT5A], STAT1/STAT3/STAT6, STAT3, STAT3/STAT4, STAT3/STAT5B/112298561 [STAT5A], STAT1/STAT2 and STAT1/STAT3.
STAT3 changes state to STAT3.
STAT3 induces expression of CISH, SOCS1 group, BCL2, BCL2L1, MCL1, PIM1, MYC, CCND1/CCND2/CCND3, CDKN1A, 112307752 [AOX] and GFAP.
SOCS1 group inhibits JAK1/JAK3, JAK2, the complex of JAK1/JAK2 + TYK2, the complex of JAK1/JAK3 + TYK2, the complex of JAK2 + TYK2, the complex of JAK1 + TYK2 and JAK1/JAK2.
JAK1/JAK3 activates PTPN11 and PIK3CD group (PIK3CD, PIK3CA, PIK3CB, PIK3R2, PIK3R3, PIK3R1) by phosphorylation.
PIK3CD group indirectly activates AKT1/AKT3/AKT2.
AKT1/AKT3/AKT2 indirectly activates MTOR.
The complex of JAK1/JAK3 + TYK2 activates PTPN11 and PIK3CD group by phosphorylation.
The complex of JAK1/JAK2 + TYK2 activates PTPN11 and PIK3CD group by phosphorylation.
JAK2 activates PTPN11 and PIK3CD group by phosphorylation.
The complex of JAK1 + TYK2 activates PTPN11 and PIK3CD group by phosphorylation.
The complex of JAK2 + TYK2 activates PTPN11 and PIK3CD group by phosphorylation.
JAK1/JAK2 activates PTPN11 and PIK3CD group by phosphorylation.
STAT1/STAT3/STAT6 changes state to STAT1/STAT3/STAT6.
STAT1/STAT3/STAT6 induces expression of CISH, SOCS1 group, BCL2, BCL2L1, MCL1, PIM1, MYC, CCND1/CCND2/CCND3, CDKN1A, 112307752 [AOX] and GFAP.
STAT5B/112298561 [STAT5A] changes state to STAT5B/112298561 [STAT5A].
STAT5B/112298561 [STAT5A] induces expression of CISH, SOCS1 group, BCL2, BCL2L1, MCL1, PIM1, MYC, CCND1/CCND2/CCND3, CDKN1A, 112307752 [AOX] and GFAP.
STAT1/STAT2 changes state to STAT1/STAT2.
STAT1/STAT2 induces expression of CISH, SOCS1 group, BCL2, BCL2L1, MCL1, PIM1, MYC, CCND1/CCND2/CCND3, CDKN1A, 112307752 [AOX] and GFAP.
STAT3/STAT5B/112298561 [STAT5A] changes state to STAT3/STAT5B/112298561 [STAT5A].
STAT3/STAT5B/112298561 [STAT5A] induces expression of CISH, SOCS1 group, BCL2, BCL2L1, MCL1, PIM1, MYC, CCND1/CCND2/CCND3, CDKN1A, 112307752 [AOX] and GFAP.
STAT3/STAT4 changes state to STAT3/STAT4.
STAT3/STAT4 induces expression of CISH, SOCS1 group, BCL2, BCL2L1, MCL1, PIM1, MYC, CCND1/CCND2/CCND3, CDKN1A, 112307752 [AOX] and GFAP.
STAT1/STAT3 changes state to STAT1/STAT3.
STAT1/STAT3 induces expression of CISH, SOCS1 group, BCL2, BCL2L1, MCL1, PIM1, MYC, CCND1/CCND2/CCND3, CDKN1A, 112307752 [AOX] and GFAP.
STAT1/STAT3 changes state to STAT1/STAT3.
STAT1/STAT3 induces expression of CISH, SOCS1 group, BCL2, BCL2L1, MCL1, PIM1, MYC, CCND1/CCND2/CCND3, CDKN1A, 112307752 [AOX] and GFAP.
PTPN2 inhibits JAK1/JAK3, JAK2, the complex of JAK1/JAK2 + TYK2, the complex of JAK1/JAK3 + TYK2, the complex of JAK2 + TYK2, the complex of JAK1 + TYK2 and JAK1/JAK2 by dephosphorylation.
PTPN6 inhibits JAK1/JAK3, JAK2, the complex of JAK1/JAK2 + TYK2, the complex of JAK1/JAK3 + TYK2, the complex of JAK2 + TYK2, the complex of JAK1 + TYK2 and JAK1/JAK2 by dephosphorylation.
STAM/STAM2 activates JAK1/JAK3, JAK2, the complex of JAK1/JAK2 + TYK2, the complex of JAK1/JAK3 + TYK2, the complex of JAK2 + TYK2, the complex of JAK1 + TYK2 and JAK1/JAK2.
IL3/IL5/CSF2 activates the complex of JAK2 + IL3RA group (IL3RA, IL5RA, CSF2RA, CSF2RB).
The complex of JAK2 + IL3RA group activates STAT5B/112298561 [STAT5A] by phosphorylation.
IL6 group (IL6, IL11, IL13, IL27, OSM, LIF, CNTF, CLCF1, 112304858 [CTF1], 112304733 [CTF2]) activates the complex of JAK1/JAK2 + IL4R group (IL4R, IL6R, IL6ST, IL11RA, IL13RA1, IL13RA2, IL27RA, IL31RA, OSMR, LIFR, CNTFR, 112304724 [IL4R]) + TYK2.
The complex of JAK1/JAK2 + IL4R group + TYK2 activates STAT1/STAT3/STAT6 by phosphorylation.
IL10 group (IL10, IL19, IL22, IL20, IL24, IL26) activates the complex of IL10RA group (IL10RA, IL10RB, IL20RA, IL20RB, IL22RA1, IL22RA2) + JAK1/JAK3 + TYK2.
The complex of IL10RA group + JAK1/JAK3 + TYK2 activates STAT3 by phosphorylation.
PTPN2 inhibits STAT1 group, STAT5B/112298561 [STAT5A], STAT1/STAT3/STAT6, STAT3, STAT3/STAT4, STAT3/STAT5B/112298561 [STAT5A], STAT1/STAT2 and STAT1/STAT3 by dephosphorylation.
PIAS1 group (PIAS1, PIAS2, PIAS3, PIAS4) inhibits STAT1 group, STAT5B/112298561 [STAT5A], STAT1/STAT3/STAT6, STAT3, STAT3/STAT4, STAT3/STAT5B/112298561 [STAT5A], STAT1/STAT2 and STAT1/STAT3.
IL12A/IL12B/IL23A activates the complex of JAK2 + IL12RB1/IL12RB2/IL23R + TYK2.
The complex of JAK2 + IL12RB1/IL12RB2/IL23R + TYK2 activates STAT3/STAT4 by phosphorylation.
EPO group (EPO, PRL, THPO, CSF3, LEP, 112316514 [GH]) activates the complex of JAK2 + EPOR group (EPOR, GHR, PRLR, MPL, CSF3R, LEPR).
The complex of JAK2 + EPOR group activates STAT3/STAT5B/112298561 [STAT5A] by phosphorylation.
IFNB1 group (IFNB1, IFNE, IFNK, 112297048 [IFNA], 112302798 [IFNA], 112302800 [IFNA], 112320025 [IFNL1], 112302887 [IFNW]) activates the complex of JAK1 + IFNAR1 group (IFNAR1, IFNAR2, IFNLR1, IL10RB) + TYK2.
The complex of JAK1 + IFNAR1 group + TYK2 activates STAT1/STAT2 by phosphorylation.
CREBBP/EP300 activates STAT1 group, STAT5B/112298561 [STAT5A], STAT1/STAT3/STAT6, STAT3, STAT3/STAT4, STAT3/STAT5B/112298561 [STAT5A], STAT1/STAT2 and STAT1/STAT3.
FHL1 ubiquitinates STAT1 group, STAT5B/112298561 [STAT5A], STAT1/STAT3/STAT6, STAT3, STAT3/STAT4, STAT3/STAT5B/112298561 [STAT5A], STAT1/STAT2 and STAT1/STAT3.
IFNG activates the complex of JAK1/JAK2 + IFNGR1/IFNGR2.
The complex of JAK1/JAK2 + IFNGR1/IFNGR2 activates STAT1/STAT3 by phosphorylation.
EGF/PDGFA/PDGFB activates the complex of JAK1/JAK2 + EGFR/PDGFRA/PDGFRB.
The complex of JAK1/JAK2 + EGFR/PDGFRA/PDGFRB activates STAT1/STAT3 by phosphorylation.
IRF9 binds STAT1/STAT2.
The complex of GRB2 + PTPN11 activates SOS1/SOS2.
SOS1/SOS2 activates HRAS.
HRAS activates RAF1.

Genes
112307752: aldehyde oxidase 2 isoform X1 [K00157; EC 1.2.3.1]
PIK3CD (112299448): phosphatidylinositol 4,5-bisphosphate 3-kinase catalytic subunit delta isoform [K00922; EC 2.7.1.153]
PIK3CA (112307667): phosphatidylinositol 4,5-bisphosphate 3-kinase catalytic subunit alpha isoform [K00922; EC 2.7.1.153]
PIK3CB (112310002): phosphatidylinositol 4,5-bisphosphate 3-kinase catalytic subunit beta isoform isoform X1 [K00922; EC 2.7.1.153]
BCL2 (112322759): LOW QUALITY PROTEIN: apoptosis regulator Bcl-2 [K02161]
MCL1 (112313500): induced myeloid leukemia cell differentiation protein Mcl-1 [K02539]
PIK3R2 (112305224): phosphatidylinositol 3-kinase regulatory subunit beta [K02649]
PIK3R3 (112314466): phosphoinositide-3-kinase regulatory subunit alpha/beta/delta [K02649]
PIK3R1 (112321016): phosphatidylinositol 3-kinase regulatory subunit alpha isoform X1 [K02649]
HRAS (112317099): GTPase HRas isoform X1 [K02833]
SOS1 (112297971): son of sevenless homolog 1 isoform X1 [K03099]
SOS2 (112310995): son of sevenless homolog 2 [K03099]
EGF (112296254): pro-epidermal growth factor isoform X1 [K04357]
PDGFA (112319719): platelet-derived growth factor subunit A isoform X1 [K04359]
EGFR (112306912): epidermal growth factor receptor [K04361; EC 2.7.10.1]
PDGFRA (112316918): platelet-derived growth factor receptor alpha [K04363; EC 2.7.10.1]
GRB2 (112298645): growth factor receptor-bound protein 2 [K04364]
RAF1 (112301126): RAF proto-oncogene serine/threonine-protein kinase isoform X1 [K04366; EC 2.7.11.1]
MYC (112315592): myc proto-oncogene protein [K04377]
JAK2 (112299737): tyrosine-protein kinase JAK2 [K04447; EC 2.7.10.2]
AKT1 (112311458): RAC-alpha serine/threonine-protein kinase isoform X1 [K04456; EC 2.7.11.1]
AKT3 (112318919): RAC-gamma serine/threonine-protein kinase [K04456; EC 2.7.11.1]
AKT2 (112320130): RAC-beta serine/threonine-protein kinase [K04456; EC 2.7.11.1]
CREBBP (112298356): CREB-binding protein isoform X1 [K04498; EC 2.3.1.48]
EP300 (112321623): histone acetyltransferase p300 isoform X1 [K04498; EC 2.3.1.48]
CCND1 (112317273): G1/S-specific cyclin-D1 [K04503]
BCL2L1 (112304196): bcl-2-like protein 1 [K04570]
IFNG (112319176): interferon gamma [K04687]
STAT3 (112298562): signal transducer and activator of transcription 3 isoform X1 [K04692]
IRF9 (112301148): LOW QUALITY PROTEIN: interferon regulatory factor 9 [K04693]
SOCS1 (112314971): suppressor of cytokine signaling 1 [K04694]
SOCS3 (112298802): suppressor of cytokine signaling 3 [K04696]
SOCS4 (112311535): suppressor of cytokine signaling 4 [K04697]
SOCS5 (112297942): suppressor of cytokine signaling 5 [K04698]
SOCS7 (112316231): suppressor of cytokine signaling 6/7 [K04699]
SOCS6 (112322723): suppressor of cytokine signaling 6/7 [K04699]
CISH (112309649): cytokine inducible SH2-containing protein [K04701]
PIM1 (112302187): serine/threonine-protein kinase pim-1 [K04702; EC 2.7.11.1]
STAM (112318843): signal transducing adaptor molecule [K04705]
STAM2 (112322240): signal transducing adaptor molecule [K04705]
PIAS1 (112311778): E3 SUMO-protein ligase PIAS1 [K04706; EC 2.3.2.-]
IL3 (112301616): interleukin-3 [K04736]
IL3RA (112313317): interleukin-3 receptor subunit alpha [K04737]
CSF2RB (112322009): cytokine receptor common subunit beta [K04738]
IL6R (112315493): interleukin-6 receptor subunit alpha [K05055]
IL11RA (112304578): interleukin 11 receptor alpha [K05056]
OSMR (112321081): oncostatin-M-specific receptor subunit beta [K05057]
LIFR (112321025): leukemia inhibitory factor receptor [K05058]
CNTFR (112304472): ciliary neurotrophic factor receptor subunit alpha [K05059]
IL6ST (112315251): interleukin-6 receptor subunit beta [K05060]
CSF3R (112299557): granulocyte colony-stimulating factor receptor isoform X1 [K05061]
LEPR (112309327): leptin receptor [K05062]
IL12RB1 (112305028): interleukin-12 receptor subunit beta-1 [K05063]
IL12RB2 (112309047): interleukin 12 receptor beta-2 [K05064]
IL23R (112309383): interleukin 23 receptor [K05065]
CSF2RA (112313318): granulocyte-macrophage colony-stimulating factor receptor subunit alpha [K05066]
IL5RA (112309991): interleukin-5 receptor subunit alpha [K05067]
IL2RA (112321040): LOW QUALITY PROTEIN: interleukin-2 receptor subunit alpha [K05068]
IL2RB (112321925): interleukin-2 receptor subunit beta [K05069]
IL2RG (112300079): cytokine receptor common subunit gamma [K05070]
112304724: interleukin-4 receptor subunit alpha-like [K05071]
IL4R (112304842): interleukin-4 receptor subunit alpha [K05071]
IL7R (112321141): interleukin-7 receptor subunit alpha [K05072]
IL9R (112298507): interleukin-9 receptor [K05073]
IL15RA (112321252): interleukin-15 receptor subunit alpha [K05074]
IL21R (112304897): interleukin-21 receptor [K05075]
IL13RA1 (112303536): interleukin-13 receptor subunit alpha-1 [K05076]
IL13RA2 (112308258): interleukin-13 receptor subunit alpha-2 [K05077]
CRLF2 (112313319): thymic stromal-derived lymphopoietin receptor [K05078]
EPOR (112301517): erythropoietin receptor [K05079]
GHR (112321076): growth hormone receptor [K05080]
PRLR (112321146): prolactin receptor [K05081]
MPL (112314627): thrombopoietin receptor [K05082]
PDGFRB (112319577): platelet-derived growth factor receptor beta [K05089; EC 2.7.10.1]
IFNAR1 (112305552): interferon alpha/beta receptor 1 [K05130]
IFNAR2 (112305536): interferon alpha/beta receptor 2 [K05131]
IFNGR1 (112297082): interferon gamma receptor 1 [K05132]
IFNGR2 (112308734): interferon gamma receptor 2 [K05133]
IL10RA (112314321): interleukin-10 receptor subunit alpha [K05134]
IL10RB (112305545): interleukin-10 receptor subunit beta [K05135]
IL20RA (112297383): interleukin 20 receptor alpha [K05136]
IL20RB (112309986): interleukin 20 receptor beta [K05137]
IL22RA1 (112299002): interleukin 22 receptor alpha 1 [K05138]
IL22RA2 (112296917): interleukin 22 receptor alpha 2 [K05139]
IFNLR1 (112299647): interferon lambda receptor 1 [K05140]
IL6 (112306851): interleukin-6 [K05405]
IL12A (112304655): interleukin-12 subunit alpha [K05406]
112297048: interferon alpha [K05414]
112302798: interferon alpha [K05414]
112302800: interferon alpha [K05414]
IFNB1 (112300024): interferon beta [K05415]
IL11 (112314075): interleukin 11 [K05417]
OSM (112310359): oncostatin-M [K05418]
LIF (112310860): leukemia inhibitory factor [K05419]
CNTF (112303556): ciliary neurotrophic factor [K05420]
CLCF1 (112317405): cardiotrophin-like cytokine factor 1 [K05421]
112304858: cardiotrophin 1 [K05422]
CSF3 (112316577): granulocyte colony-stimulating factor [K05423]
LEP (112299732): leptin [K05424]
IL12B (112319648): interleukin-12 subunit beta [K05425]
IL23A (112318951): interleukin 23 subunit alpha [K05426]
CSF2 (112301620): granulocyte-macrophage colony-stimulating factor [K05427]
IL5 (112318060): LOW QUALITY PROTEIN: interleukin-5 [K05428]
IL2 (112312503): interleukin-2 [K05429]
IL4 (112318159): interleukin-4 [K05430]
IL7 (112320869): interleukin-7 isoform X1 [K05431]
IL9 (112317978): interleukin 9 [K05432]
IL15 (112312590): interleukin 15 [K05433]
IL21 (112312207): interleukin 21 [K05434]
IL13 (112318059): interleukin 13 [K05435]
EPO (112315050): erythropoietin [K05437]
112316514: growth hormone [K05438]
PRL (112309295): prolactin [K05439]
112302887: interferon omega-1-like [K05440]
IFNK (112302909): interferon kappa [K05441]
IFNE (112302731): interferon epsilon [K05442]
IL10 (112315005): interleukin-10 [K05443]
IL19 (112315930): interleukin 19 [K05444]
IL22 (112319158): interleukin 22 [K05445]
IL26 (112318957): interleukin 26 [K05446]
112320025: interferon lambda 1 [K05447]
GFAP (112298604): glial fibrillary acidic protein isoform X1 [K05640]
PTPN6 (112321823): tyrosine-protein phosphatase non-receptor type 6 isoform X1 [K05697; EC 3.1.3.48]
CDKN1A (112302262): cyclin-dependent kinase inhibitor 1 [K06625]
THPO (112309408): thrombopoietin [K06854]
MTOR (112299108): serine/threonine-protein kinase mTOR isoform X1 [K07203; EC 2.7.11.1]
PTPN11 (112310448): tyrosine-protein phosphatase non-receptor type 11 [K07293; EC 3.1.3.48]
CCND2 (112312821): G1/S-specific cyclin-D2 [K10151]
CCND3 (112302074): G1/S-specific cyclin-D3 isoform X1 [K10152]
JAK1 (112309187): tyrosine-protein kinase JAK1 [K11217; EC 2.7.10.2]
JAK3 (112305180): tyrosine-protein kinase JAK3 [K11218; EC 2.7.10.2]
TYK2 (112301524): non-receptor tyrosine-protein kinase TYK2 isoform X1 [K11219; EC 2.7.10.2]
STAT1 (112307780): signal transducer and activator of transcription 1-alpha/beta isoform X1 [K11220]
STAT2 (112319116): signal transducer and activator of transcription 2 isoform X1 [K11221]
STAT4 (112307984): signal transducer and activator of transcription 4 [K11222]
112298561: signal transducer and activator of transcription 5A [K11223]
STAT5B (112298560): signal transducer and activator of transcription 5B [K11224]
STAT6 (112319070): signal transducer and activator of transcription 6 [K11225]
FHL1 (112307305): four and a half LIM domains protein 1 isoform X1 [K14365]
FHL1 (112311479): four and a half LIM domains protein 1-like [K14365]
PIAS2 (112322653): E3 SUMO-protein ligase PIAS2 [K16063; EC 2.3.2.-]
PIAS3 (112317505): E3 SUMO-protein ligase PIAS3 [K16064; EC 2.3.2.-]
PIAS4 (112312395): E3 SUMO-protein ligase PIAS4 [K16065; EC 2.3.2.27]
PDGFB (112321825): platelet-derived growth factor subunit B [K17386]
PTPN2 (112322685): tyrosine-protein phosphatase non-receptor type 2 isoform X1 [K18026; EC 3.1.3.48]
IL27RA (112301441): interleukin 27 receptor alpha [K19598]
IL27 (112304741): interleukin 27 subunit alpha [K22629]
IL31RA (112315292): interleukin 31 receptor subunit alpha [K22630]
IL20 (112315941): interleukin 20 [K22667]
IL24 (112315013): interleukin 24 [K22668]
112304733: cardiotrophin 2 [K24382]
